Glutathione metabolism - Candidatus Gullanella endobia
KEGG pathway ged00480
Organism: Candidatus Gullanella endobia (Prokaryotes > Bacteria > Enterobacteria > Gullanella)
Derived from the reference map by orthology, which does not show that the pathway is active here.
Class: Metabolism > Metabolism of other amino acids

## Reactions
* Cys-Gly => Glycine + L-Cysteine. Cys-Gly + H2O <=> L-Cysteine + Glycine (R00899, EC 3.4.11.23). Catalysed by PepB aminopeptidase: pepB (FVIR_GE00012).
* R-S-Cysteinylglycine => S-Substituted L-cysteine + Glycine. R-S-Cysteinylglycine + H2O <=> S-Substituted L-cysteine + Glycine (R04951, EC 3.4.11.23). Catalysed by PepB aminopeptidase: pepB.
* NADP+ => NADPH. 6-Phospho-D-gluconate + NADP+ <=> D-Ribulose 5-phosphate + CO2 + NADPH + H+ (R01528, EC 1.1.1.44). Catalysed by 6-phosphogluconate dehydrogenase: gnd (FVIR_GE00179).
* NADP+ => NADPH. beta-D-Glucose 6-phosphate + NADP+ <=> D-Glucono-1,5-lactone 6-phosphate + NADPH + H+ (R02736, EC 1.1.1.363, 1.1.1.49). Catalysed by glucose-6-phosphate 1-dehydrogenase: zwf (FVIR_GE00161).
